Organism: Blautia segnis. Proteins placed by automatic annotation (unreviewed entries).

Sub-pathway: 2-amino-4-hydroxy-6-hydroxymethyl-7,8-dihydropteridine diphosphate from 7,8-dihydroneopterin triphosphate
Step 4 of 4: 2-amino-4-hydroxy-6-hydroxymethyldihydropteridine diphosphokinase (EC 2.7.6.3); dihydroneopterin aldolase (EC 4.1.2.25). Genes: folK (H8S54_08290, A0A8I0AIS0)
  6-hydroxymethyl-7,8-dihydropterin + ATP = (7,8-dihydropterin-6-yl)methyl diphosphate + AMP + H(+) [RHEA:11412]
  7,8-dihydroneopterin = 6-hydroxymethyl-7,8-dihydropterin + glycolaldehyde [RHEA:10540]

Sub-pathway: 7,8-dihydrofolate from 2-amino-4-hydroxy-6-hydroxymethyl-7,8-dihydropteridine diphosphate and 4-aminobenzoate
Step 1 of 2: dihydropteroate synthase (EC 2.5.1.15). Genes: folP (H8S54_08285, A0A8I0ADL6)
  (7,8-dihydropterin-6-yl)methyl diphosphate + 4-aminobenzoate = 7,8-dihydropteroate + diphosphate [RHEA:19949]

Sub-pathway: 5,6,7,8-tetrahydrofolate from 7,8-dihydrofolate
Step 1 of 1: dihydrofolate reductase (EC 1.5.1.3). Genes: H8S54_11880 (A0A8I0AK52)
  (6S)-5,6,7,8-tetrahydrofolate + NADP(+) = 7,8-dihydrofolate + NADPH + H(+) [RHEA:15009]

Pathway: tetrahydrofolate biosynthesis (cofactor biosynthesis) in Blautia segnis.
